Organism: Changpingibacter yushuensis JY-X040, genome GCF_014041995.1 (Actinomycetota); 16 of 20 orthologous groups of one pathway present.

- PurF, Glutamine phosphoribosylpyrophosphate amidotransferase (COG0034; EC 2.4.2.14): H2O17_RS10520 (WP_182049625.1, 487 aa)
  5-phospho-beta-D-ribosylamine + L-glutamate + diphosphate = 5-phospho-alpha-D-ribose 1-diphosphate + L-glutamine + H2O
- PurD, Phosphoribosylamine-glycine ligase (COG0151; EC 6.3.4.13): H2O17_RS10560 (WP_182049632.1, 420 aa)
  5-phospho-beta-D-ribosylamine + glycine + ATP = N(1)-(5-phospho-beta-D-ribosyl)glycinamide + ADP + phosphate + H(+)
- PurN, Folate-dependent phosphoribosylglycinamide formyltransferase (COG0299; EC 2.1.2.2): H2O17_RS03600 (WP_281363061.1, 218 aa)
  N(1)-(5-phospho-beta-D-ribosyl)glycinamide + (6R)-10-formyltetrahydrofolate = N(2)-formyl-N(1)-(5-phospho-beta-D-ribosyl)glycinamide + (6S)-5,6,7,8-tetrahydrofolate + H(+)
- PurL1, Phosphoribosylformylglycinamidine (FGAM) synthase, synthetase domain (COG0046; EC 6.3.5.3): H2O17_RS10540 (WP_182049628.1, 791 aa)
  N(2)-formyl-N(1)-(5-phospho-beta-D-ribosyl)glycinamide + L-glutamine + ATP + H2O = 2-formamido-N(1)-(5-O-phospho-beta-D-ribosyl)acetamidine + L-glutamate + ADP + phosphate + H(+)
- PurL2, Phosphoribosylformylglycinamidine (FGAM) synthase, glutamine amidotransferase domain (COG0047; EC 6.3.5.3): H2O17_RS10545 (WP_182049629.1, 230 aa)
  N(2)-formyl-N(1)-(5-phospho-beta-D-ribosyl)glycinamide + L-glutamine + ATP + H2O = 2-formamido-N(1)-(5-O-phospho-beta-D-ribosyl)acetamidine + L-glutamate + ADP + phosphate + H(+)
- PurS, Phosphoribosylformylglycinamidine (FGAM) synthase, PurS subunit (COG1828; EC 6.3.5.3): H2O17_RS10550 (WP_182049630.1, 85 aa)
  N(2)-formyl-N(1)-(5-phospho-beta-D-ribosyl)glycinamide + L-glutamine + ATP + H2O = 2-formamido-N(1)-(5-O-phospho-beta-D-ribosyl)acetamidine + L-glutamate + ADP + phosphate + H(+)
- PurM, Phosphoribosylaminoimidazole (AIR) synthetase (COG0150; EC 6.3.3.1): H2O17_RS10515 (WP_182049624.1, 371 aa)
  2-formamido-N(1)-(5-O-phospho-beta-D-ribosyl)acetamidine + ATP = 5-amino-1-(5-phospho-beta-D-ribosyl)imidazole + ADP + phosphate + H(+)
- PurK, Phosphoribosylaminoimidazole carboxylase (NCAIR synthetase) (COG0026; EC 6.3.4.18): H2O17_RS02600 (WP_246311312.1, 414 aa)
  5-amino-1-(5-phospho-beta-D-ribosyl)imidazole + hydrogencarbonate + ATP = 5-carboxyamino-1-(5-phospho-D-ribosyl)imidazole + ADP + phosphate + 2 H(+)
- PurE, Phosphoribosylcarboxyaminoimidazole (NCAIR) mutase (COG0041; EC 5.4.99.18): H2O17_RS02605 (WP_182050202.1, 173 aa)
  5-carboxyamino-1-(5-phospho-D-ribosyl)imidazole + H(+) = 5-amino-1-(5-phospho-D-ribosyl)imidazole-4-carboxylate
- PurC, Phosphoribosylaminoimidazole-succinocarboxamide (SAICAR) synthase (COG0152; EC 6.3.2.6): H2O17_RS10555 (WP_182049631.1, 302 aa)
  5-amino-1-(5-phospho-D-ribosyl)imidazole-4-carboxylate + L-aspartate + ATP = (2S)-2-[5-amino-1-(5-phospho-beta-D-ribosyl)imidazole-4-carboxamido]succinate + ADP + phosphate + 2 H(+)
- PurB, Adenylosuccinate lyase (COG0015; EC 4.3.2.2): H2O17_RS10905 (WP_182049691.1, 481 aa)
  (1) N(6)-(1,2-dicarboxyethyl)-AMP = fumarate + AMP. (2) (2S)-2-[5-amino-1-(5-phospho-beta-D-ribosyl)imidazole-4-carboxamido]succinate = 5-amino-1-(5-phospho-beta-D-ribosyl)imidazole-4-carboxamide + fumarate
- PurH, Phosphoribosylaminoimidazolecarboxamide formyltransferase (AICAR transformylase) (COG0138; EC 2.1.2.3): H2O17_RS03610 (WP_182050382.1, 539 aa)
  (6R)-10-formyltetrahydrofolate + 5-amino-1-(5-phospho-beta-D-ribosyl)imidazole-4-carboxamide = 5-formamido-1-(5-phospho-D-ribosyl)imidazole-4-carboxamide + (6S)-5,6,7,8-tetrahydrofolate
- PurA, Adenylosuccinate synthase (COG0104; EC 6.3.4.4): H2O17_RS10580 (WP_182049636.1, 427 aa)
  IMP + L-aspartate + GTP = N(6)-(1,2-dicarboxyethyl)-AMP + GDP + phosphate + 2 H(+)
- GuaB, IMP dehydrogenase/GMP reductase (COG0516; EC 1.1.1.205): H2O17_RS03155 (WP_182050298.1, 502 aa), H2O17_RS03165 (WP_182050300.1, 369 aa), H2O17_RS03540 (WP_182050369.1, 483 aa)
  IMP + NAD(+) + H2O = XMP + NADH + H(+)
- GuaA1, GMP synthase, glutamine amidotransferase domain (COG0518; EC 6.3.5.2): H2O17_RS03375 (WP_281363060.1, 523 aa), H2O17_RS05515 (WP_182050798.1, 238 aa), H2O17_RS09245 (WP_182049410.1, 230 aa)
  XMP + L-glutamine + ATP + H2O = GMP + L-glutamate + AMP + diphosphate + 2 H(+)
- GuaA2, GMP synthase, PP-ATPase domain/subunit (COG0519; EC 6.3.5.2): H2O17_RS03375 (WP_281363060.1, 523 aa)
  XMP + L-glutamine + ATP + H2O = GMP + L-glutamate + AMP + diphosphate + 2 H(+)
Not found in this genome: PurT (COG0027), PurU (COG0788), PurP (COG1759), PurO (COG3363)

Pathway or system: Purine biosynthesis.
